GMP biosynthesis in Celeribacter neptunius

Class: Purine metabolism. Proteins placed by automatic annotation (unreviewed entries).

Sub-pathway: GMP from XMP (L-Gln route)
Step 1 of 1: GMP synthase (glutamine-hydrolyzing) (EC 6.3.5.2). Genes: guaA (SAMN04487991_1069, A0A1I3LKX3)
  XMP + L-glutamine + ATP + H2O = GMP + L-glutamate + AMP + diphosphate + 2 H(+) [RHEA:11680]
